Strigolactone-mediated axillary bud dormancy and suppression of tillering

Organism: Hordeum vulgare
Source: Plant Reactome R-HVU-9924511; GO: gravitropism (GO:0009630)

Inferred computationally, by protein orthology, from the curated rice pathway; names of forms and residue numbers follow that pathway's proteins.

Parent pathway: Shoot gravitropism: development, growth, and architecture of shoot in response to gravity

Steps (the source gives no order; links and order are inferred where one step's product is used by another):

1. Expression of OsTB1
Outputs: Homologues of OsTB1
Location: nucleoplasm
Positive regulators: LOC123407106
Where:
  Homologues of OsTB1 = any of LOC123447401
Follows, from another pathway: Strigolactone signaling
Next: step 4, step 2

2. HOX12/OsGT1 transcription in seedling
Outputs: HOX12/ OsGT1 (LOC123446898)
Location: nucleoplasm
Positive regulators: Homologues of OsTB1
Next: step 3

3. Positive regulation of ABA biosynthesis enzyme NCED1
Outputs: NCED1 (LOC123401792)
Location: plastid
Positive regulators: HOX12/ OsGT1 (LOC123446898) [nucleoplasm]

4. OsMADS57-OsTB1 dimer formation
Inputs: OsMADS57 (LOC123401416) + Homologues of OsTB1
Outputs: OsMADS57-OsTB1
Location: nucleoplasm
Where:
  OsMADS57-OsTB1 = complex of OsMADS57 (LOC123401416), Homologues of OsTB1

5. Transcription of DWARF 14 (D14)
Outputs: Homologues of DWARF14 (D14)
Location: nucleoplasm
Inhibitors (-): OsMADS57 (LOC123401416)
Where:
  Homologues of DWARF14 (D14) = any of LOC123449395, HORVU.MOREX.r3.5HG0505590

6. Expression of DWARF3
Outputs: LOC123408663
Location: nucleoplasm
Leads on, in another pathway, to: DWARF3 (D3) [nucleoplasm]->D53/D3 complex [nucleoplasm] (in Strigolactone signaling)

Members (8): HORVU.MOREX.r3.5HG0505590, LOC123401416, LOC123401792, LOC123407106, LOC123408663, LOC123446898, LOC123447401, LOC123449395